# Salinibacterium sp. UTAS2018

Carbohydrate-active enzymes of this genome, by CAZy family (locus or protein name [GenBank protein]).
Taxonomy ID: 2508880
Lineage: cellular organisms; Bacteria; Bacillati; Actinomycetota; Actinomycetes; Micrococcales; Microbacteriaceae; Salinibacterium; unclassified Salinibacterium
Glycoside Hydrolases (GH) in 21 proteins; GlycosylTransferases (GT) in 28 proteins; Polysaccharide Lyases (PL) in 2 proteins; Carbohydrate Esterases (CE) in 1 proteins; Carbohydrate-Binding Modules (CBM) in 2 proteins

GH1 (2): ESZ53_14095 [QAV71464.1]; ESZ53_10120 [QAV70761.1]
GH3 (4): ESZ53_08655 [QAV70501.1]; ESZ53_12675 [QAV71217.1]; ESZ53_03860 [QAV69652.1]; ESZ53_08430 [QAV70465.1]
GH5 (1): ESZ53_01735 [QAV69271.1]
GH13 (2): ESZ53_11785 [QAV71062.1]; ESZ53_11765 [QAV71058.1]
GH15 (1): ESZ53_03850 [QAV69650.1]
GH16 (1): ESZ53_11675 [QAV71043.1]
GH18+CBM5+CBM5 (1): ESZ53_12835 [QAV71245.1]
GH36 (2): ESZ53_07765 [QAV70348.1]; ESZ53_10955 [QAV70914.1]
GH42 (2): ESZ53_03955 [QAV71548.1]; ESZ53_07785 [QAV70351.1]
GH78 (1): ESZ53_10715 [QAV70872.1]
GH84 (1): ESZ53_09340 [QAV70623.1]
GH114 (1): ESZ53_10630 [QAV70856.1]
GH184 (1): ESZ53_01405 [QAV69214.1]
GT2 (8): ESZ53_05830 [QAV69994.1]; ESZ53_05780 [QAV71577.1]; ESZ53_03130 [QAV71536.1]; ESZ53_05835 [QAV69995.1]; ESZ53_02335 [QAV69380.1]; ESZ53_05730 [QAV71576.1]; ESZ53_12840 [QAV71246.1]; ESZ53_13930 [QAV71439.1]
GT4 (9): ESZ53_08910 [QAV70547.1]; ESZ53_05760 [QAV69982.1]; ESZ53_05845 [QAV69997.1]; ESZ53_12565 [QAV71677.1]; ESZ53_02755 [QAV69455.1]; ESZ53_03530 [QAV69592.1]; ESZ53_02580 [QAV69422.1]; ESZ53_08900 [QAV70545.1]; ESZ53_05740 [QAV69978.1]
GT20 (1): ESZ53_05470 (OtsA) [QAV69930.1]
GT28 (2): ESZ53_02035 [QAV69324.1]; ESZ53_08425 [QAV70464.1]
GT39 (1): ESZ53_12935 [QAV71265.1]
GT51 (1): ESZ53_12295 [QAV71151.1]
GT119 (2): ESZ53_02030 (FtsW) [QAV69323.1]; ESZ53_09700 [QAV70686.1]
GT133 (1): ESZ53_08895 (fragment) [QAV70544.1]
GTnc (3): ESZ53_13940 [QAV71441.1]; ESZ53_10885 [QAV71654.1]; ESZ53_05655 [QAV69963.1]
PL17 (1): ESZ53_09770 [QAV70697.1]
PLnc (1): ESZ53_09775 [QAV70698.1]
CE9 (1): ESZ53_06635 (NagA) [QAV70141.1]
CBM50+CBM50+CBM50+GH184 (1): ESZ53_01975 [QAV69313.1]